Toluene degradation - Achromobacter pestifer
KEGG pathway apes00623
Organism: Achromobacter pestifer (Prokaryotes > Bacteria > Betaproteobacteria > Achromobacter)
Derived from the reference map by orthology, which does not show that the pathway is active here.
Class: Metabolism > Xenobiotics biodegradation and metabolism

Reactions
  Benzyl alcohol => Benzaldehyde. Benzyl alcohol + NAD+ <=> Benzaldehyde + NADH + H+ (R01763, EC 1.1.1.90). Catalysed by aryl-alcohol dehydrogenase: FOC84_29795.
  Toluene => o-Cresol. Toluene + Oxygen + NADH + H+ <=> o-Cresol + NAD+ + H2O (R03560, EC 1.14.13.243). Catalysed by phenol/toluene 2-monooxygenase (NADH) P3/A3: FOC84_00365; phenol/toluene 2-monooxygenase (NADH) P1/A1: FOC84_00375; phenol/toluene 2-monooxygenase (NADH) P2/A2: FOC84_00370; phenol/toluene 2-monooxygenase (NADH) P4/A4: FOC84_00360; phenol/toluene 2-monooxygenase (NADH) P5/A5: FOC84_00355; phenol/toluene 2-monooxygenase (NADH) P0/A0: FOC84_00380.
  o-Cresol => 2,3-Dihydroxytoluene. o-Cresol + Oxygen + NADH + H+ <=> 2,3-Dihydroxytoluene + NAD+ + H2O (R03608, EC 1.14.13.243). Catalysed by phenol/toluene 2-monooxygenase (NADH) P3/A3: FOC84_00365; phenol/toluene 2-monooxygenase (NADH) P1/A1: FOC84_00375; phenol/toluene 2-monooxygenase (NADH) P2/A2: FOC84_00370; phenol/toluene 2-monooxygenase (NADH) P4/A4: FOC84_00360; phenol/toluene 2-monooxygenase (NADH) P5/A5: FOC84_00355; phenol/toluene 2-monooxygenase (NADH) P0/A0: FOC84_00380.
  4-Methylcatechol => 3-Methyl-cis,cis-hexadienedioate. 4-Methylcatechol + Oxygen <=> 3-Methyl-cis,cis-hexadienedioate (R05299, EC 1.13.11.1). Catalysed by catechol 1,2-dioxygenase: FOC84_03570, FOC84_30100.
  3-Methyl-cis,cis-hexadienedioate => 4-Methylmuconolactone. 4-Methylmuconolactone <=> 3-Methyl-cis,cis-hexadienedioate (R05300, EC 5.5.1.1). Catalysed by muconate cycloisomerase: FOC84_03575.
  3-Methyl-cis,cis-hexadienedioate <=> 3-Methylmuconolactone (R09229, EC 5.5.1.1). Catalysed by muconate cycloisomerase: FOC84_03575.
  3-Chloro-2-methyldienelactone => 3-Chloro-2-methylmaleylacetate. 3-Chloro-2-methyldienelactone + H2O <=> 3-Chloro-2-methylmaleylacetate (R09220, EC 3.1.1.45). Catalysed by carboxymethylenebutenolidase: FOC84_03440, FOC84_03525, FOC84_20140.
  2-Chloro-5-methyl-cis-dienelactone => 2-Chloro-5-methylmaleylacetate. 2-Chloro-5-methyl-cis-dienelactone + H2O <=> 2-Chloro-5-methylmaleylacetate (R09222, EC 3.1.1.45). Catalysed by carboxymethylenebutenolidase: FOC84_03440, FOC84_03525, FOC84_20140.
  2-Chloro-5-methylmaleylacetate => 5-Methylmaleylacetate. 2-Chloro-5-methylmaleylacetate + NADH + H+ <=> 5-Methylmaleylacetate + NAD+ + Hydrochloric acid (R09223, EC 1.3.1.32). Catalysed by maleylacetate reductase: FOC84_25365.
  5-Methylmaleylacetate => 2-Methyl-3-oxoadipate. 5-Methylmaleylacetate + NADH + H+ <=> 2-Methyl-3-oxoadipate + NAD+ (R09224, EC 1.3.1.32). Catalysed by maleylacetate reductase: FOC84_25365.

Compounds on the reference map, across all species
Succinyl-CoA; 4-Hydroxybenzoate; Benzoate; 3,4-Dihydroxybenzoate; Benzaldehyde; Benzoyl-CoA; Benzyl alcohol; 3-Hydroxybenzoate; 4-Hydroxybenzaldehyde; Toluene; 3-Cresol; 4-Cresol; o-Cresol; 4-Sulfobenzoate; 2,3-Dihydroxytoluene; 3-Hydroxybenzaldehyde; 3-Hydroxybenzyl alcohol; 3-Methyl-cis,cis-hexadienedioate; 3-Methylmuconolactone; 4-Methylmuconolactone; Toluene-cis-dihydrodiol; Toluene-4-sulfonate; 4-Sulfobenzyl alcohol; 4-Sulfobenzaldehyde; 4-Methylcatechol; Benzylsuccinate; Benzylsuccinyl-CoA; E-Phenylitaconyl-CoA; (2S)-[(R)-Hydroxy(phenyl)methyl]succinyl-CoA; (S)-2-Benzoylsuccinyl-CoA; 2,4-Dimethylphenol; 2,4-Dichlorotoluene; 4,6-Dichloro-3-methyl-cis-1,2-dihydroxycyclohexa-3,5-diene; 4,6-Dichloro-3-methylcatechol; 3,5-Dichloro-2-methylmuconate; 2-Chloro-5-methyl-cis-dienelactone; 2-Chloro-5-methylmaleylacetate; 5-Methylmaleylacetate; 2-Methyl-3-oxoadipate; 3,5-Dichloro-2-methylmuconolactone; 3-Chloro-2-methyldienelactone; 3-Chloro-2-methylmaleylacetate; 4-Methyl-3-oxoadipate-enol-lactone; 4-Methyl-3-oxoadipate; 4-Hydroxy-3-methylbenzaldehyde; 4-Hydroxy-3-methylbenzoate; 4-Hydroxyisophthalate

Related pathways
  Benzoate degradation; Xylene degradation
